A KEGG organism pathway
Organism: Amycolatopsis keratiniphila (Prokaryotes > Bacteria > Actinomycetota > Amycolatopsis)
Derived from the reference map by orthology, which does not show that the pathway is active here.

[Reaction sequence 1 (genes listed for only part of it)]
Step 1: D-Fructose 6-phosphate <=> D-Mannose 6-phosphate. D-Mannose 6-phosphate <=> D-Fructose 6-phosphate (R00772, EC 5.3.1.8). Catalysed by mannose-6-phosphate isomerase: manA (AORI_6823), manA (AORI_6337).
Step 2: D-Mannose 6-phosphate <=> D-Mannose 1-phosphate (R01818, EC 5.4.2.8). Catalysed by phosphomannomutase: manB (AORI_6826), manB (AORI_0903).
Step 3: D-Mannose 1-phosphate => GDP-mannose. Reaction R00885. No gene is listed for this step.

[Further reactions]
  D-Fructose => D-Fructose 6-phosphate. ATP + D-Fructose <=> ADP + D-Fructose 6-phosphate (R00760, EC 2.7.1.4). Catalysed by fructokinase: scrK (AORI_7200).
  D-Fructose 6-phosphate => D-Fructose 1,6-bisphosphate. ATP + D-Fructose 6-phosphate <=> ADP + D-Fructose 1,6-bisphosphate (R00756, EC 2.7.1.11). Catalysed by ATP-dependent phosphofructokinase / diphosphate-dependent phosphofructokinase: pfk (AORI_2423).
  D-Fructose 1,6-bisphosphate => D-Fructose 6-phosphate. D-Fructose 1,6-bisphosphate + H2O <=> D-Fructose 6-phosphate + Orthophosphate (R00762, EC 3.1.3.11). Catalysed by fructose-1,6-bisphosphatase II: glpX (AORI_6881).
  D-Fructose 6-phosphate <=> D-Fructose 1,6-bisphosphate. Diphosphate + D-Fructose 6-phosphate <=> Orthophosphate + D-Fructose 1,6-bisphosphate (R00764, EC 2.7.1.90). Catalysed by ATP-dependent phosphofructokinase / diphosphate-dependent phosphofructokinase: pfk.
  D-Fructose 1,6-bisphosphate <=> D-Glyceraldehyde 3-phosphate. D-Fructose 1,6-bisphosphate <=> Glycerone phosphate + D-Glyceraldehyde 3-phosphate (R01068, EC 4.1.2.13). Catalysed by fructose-bisphosphate aldolase, class II: fbaA (AORI_7850), fbaA (AORI_5186).
  D-Glyceraldehyde 3-phosphate <=> Glycerone phosphate (R01015, EC 5.3.1.1). Catalysed by triosephosphate isomerase (TIM): tpiA (AORI_2787).
  D-Fructose 1-phosphate <=> Glycerone phosphate + D-Glyceraldehyde (R02568, EC 4.1.2.13). Catalysed by fructose-bisphosphate aldolase, class II: fbaA.
  D-Fructose 1-phosphate => D-Fructose 1,6-bisphosphate. ATP + D-Fructose 1-phosphate <=> ADP + D-Fructose 1,6-bisphosphate (R13203, EC 2.7.1.56). Catalysed by 1-phosphofructokinase: pfk (AORI_4704).
  GDP-mannose => GDP-D-mannuronate. GDP-mannose + H2O + 2 NAD+ <=> GDP-D-mannuronate + 2 NADH + 2 H+ (R00880, EC 1.1.1.132). Catalysed by GDP-mannose 6-dehydrogenase: algD (AORI_0554).
  (Alginate)n <=> Oligouronide with 4-deoxy-alpha-L-erythro-hex-4-enopyranuronosyl group (R03706, EC 4.2.2.3). Catalysed by poly(beta-D-mannuronate) lyase: algL (AORI_3483).
  D-Sorbitol <=> D-Fructose. D-Sorbitol + NAD+ <=> D-Fructose + NADH + H+ (R00875, EC 1.1.1.14). Catalysed by L-iditol 2-dehydrogenase: gutB (AORI_1894).
  alpha-D-Glucose <=> D-Fructose (R00878, EC 5.3.1.5). Catalysed by xylose isomerase: xylA (AORI_4167).
  D-Sorbitol => alpha-D-Glucose. D-Sorbitol + Oxygen <=> alpha-D-Glucose + Hydrogen peroxide (R11620, EC 1.1.3.41). Catalysed by alditol oxidase: AORI_3521.
  L-Fuculose 1-phosphate => (S)-Lactaldehyde + Glycerone phosphate. L-Fuculose 1-phosphate <=> Glycerone phosphate + (S)-Lactaldehyde (R02262, EC 4.1.2.17). Catalysed by L-fuculose-phosphate aldolase: fucA (AORI_7452).
  D-Allose 6-phosphate <=> D-Allulose 6-phosphate (R09030, EC 5.3.1.6). Catalysed by ribose 5-phosphate isomerase B: rpiB (AORI_1928), rpiB (AORI_7455), rpiB (AORI_6417).
  L-Fucose => L-Fucono-1,5-lactone. L-Fucose + NAD+ <=> L-Fucono-1,5-lactone + NADH + H+ (R08926, EC 1.1.1.122). Catalysed by D-threo-aldose 1-dehydrogenase: AORI_6037, AORI_3217.
  L-Fucono-1,5-lactone => L-Fuconate. L-Fucono-1,5-lactone + H2O <=> L-Fuconate (R10689, EC 3.1.1.120). Catalysed by L-fucono-1,5-lactonase: AORI_6036.
  L-Fuconate => 2-Dehydro-3-deoxy-L-fuconate. L-Fuconate <=> 2-Dehydro-3-deoxy-L-fuconate + H2O (R03688, EC 4.2.1.68). Catalysed by L-fuconate dehydratase: AORI_6044.

Name of this pathway: Fructose and mannose metabolism - Amycolatopsis keratiniphila
KEGG pathway aoi00051
Class: Metabolism > Carbohydrate metabolism
